Organism: Setaria italica
Source: PlantRegMap
Method: promoter motif matches that lie in conserved elements or pass the FunTFBS conservation filter

Targets with a functional binding site (FunTFBS) (73):
Seita.1G101800, Seita.1G120900, Seita.1G130500, Seita.1G158600, Seita.1G173500, Seita.1G259600, Seita.1G294200, Seita.1G308800, Seita.1G371200, Seita.2G046200, Seita.2G111800, Seita.2G131000, Seita.2G215800, Seita.2G229500, Seita.2G251500, Seita.2G272600, Seita.2G342900, Seita.2G380200, Seita.2G391500, Seita.2G398600, Seita.2G407100, Seita.3G000300, Seita.3G062200, Seita.3G124300, Seita.3G155700,
Seita.3G169400, Seita.3G277900, Seita.3G305100, Seita.3G308700, Seita.3G361400, Seita.4G015400, Seita.4G016200, Seita.4G088900, Seita.4G158300, Seita.4G208400, Seita.4G263400, Seita.4G275400, Seita.5G090300, Seita.5G229000, Seita.5G237000, Seita.5G244800, Seita.5G379400, Seita.5G384100, Seita.5G411100, Seita.5G431400, Seita.5G431500, Seita.6G002000, Seita.6G037200, Seita.6G126100, Seita.6G205100,
Seita.6G252600, Seita.7G011100, Seita.7G017700, Seita.7G051500, Seita.7G080400, Seita.7G097200, Seita.7G186900, Seita.7G187000, Seita.7G194500, Seita.7G273700, Seita.8G120800, Seita.8G167600, Seita.8G185500, Seita.8G226500, Seita.8G243900, Seita.9G043300, Seita.9G227300, Seita.9G260600, Seita.9G288600, Seita.9G351800, Seita.9G470200, Seita.9G515800, Seita.J019200

Targets with a motif in a conserved element (120):
Seita.3G294900 Seita.3G118400 Seita.3G094800 Seita.2G046100 Seita.5G341000 Seita.2G332600 Seita.9G382400 Seita.J020400 Seita.7G201900 Seita.3G326700 Seita.8G142300 Seita.3G394000 Seita.5G154500 Seita.9G318000 Seita.3G319600 Seita.5G350800 Seita.1G119400 Seita.1G318200 Seita.8G044300 Seita.J020700 Seita.2G318000 Seita.3G404000 Seita.9G072000 Seita.5G266900 Seita.8G237400
Seita.2G061300 Seita.9G573200 Seita.1G107800 Seita.3G383100 Seita.7G072600 Seita.5G354500 Seita.1G165300 Seita.J020300 Seita.2G045800 Seita.9G482500 Seita.5G142400 Seita.9G503400 Seita.9G395600 Seita.3G098600 Seita.5G354600 Seita.7G076400 Seita.3G259200 Seita.4G212900 Seita.3G386600 Seita.2G017900 Seita.3G020500 Seita.3G091800 Seita.5G290200 Seita.7G163400 Seita.9G085600
Seita.2G278300 Seita.7G327800 Seita.5G170100 Seita.8G209400 Seita.5G345500 Seita.7G264300 Seita.7G035400 Seita.J005900 Seita.6G249500 Seita.2G184200 Seita.8G133400 Seita.2G332500 Seita.3G145700 Seita.1G080200 Seita.J021100 Seita.9G484800 Seita.2G391600 Seita.3G089500 Seita.6G098100 Seita.1G303300 Seita.1G336500 Seita.6G160500 Seita.9G197000 Seita.3G097800 Seita.5G118400
Seita.7G206300 Seita.8G086800 Seita.2G401300 Seita.9G247700 Seita.9G434600 Seita.9G144200 Seita.4G273900 Seita.7G092700 Seita.2G322400 Seita.1G231400 Seita.8G073700 Seita.1G056100 Seita.J012800 Seita.8G051700 Seita.5G043200 Seita.9G489700 Seita.7G167900 Seita.9G110600 Seita.9G069500 Seita.1G194100 Seita.J020800 Seita.4G282200 Seita.6G167400 Seita.5G350700 Seita.3G082000
Seita.9G402900 Seita.5G236300 Seita.1G180300 Seita.5G415800 Seita.4G029800 Seita.9G038400 Seita.1G140700 Seita.5G219300 Seita.1G237700 Seita.9G108200 Seita.3G179100 Seita.1G185600 Seita.8G066800 Seita.5G329600 Seita.5G396200 Seita.2G401700 Seita.4G141100 Seita.4G017200 Seita.4G103400 Seita.6G186300

Regulon: Seita.1G275400 targets
